Clusters of the STRING functional association network
Organism: Bacillus spizizenii TU-B-10

Mixed, incl. Nitrogen regulatory PII-like, alpha/beta, and GIY-YIG endonuclease: darA, GYO_RS21765, yabA, GYO_RS21785, GYO_RS21790, rsmI
Spermidine biosynthetic process: GYO_RS21750, speA, speD, speB, speE
Mixed, incl. Terpenoid backbone biosynthesis, and Ubiquinone and other terpenoid-quinone biosynthesis: ispE, ispD, ispF, GYO_RS23980, znuC, folE2, GYO_RS24230, GYO_RS24235, zinU, mntH, mneP, mneS, GYO_RS26645, GYO_1053, GYO_1386, GYO_RS28255, yjbM, GYO_RS28935, GYO_RS29620, dxr, hepT, menG, hepS, fni, aroC, dxs, GYO_RS34390, mntR, ispG, zur, ispH, GYO_RS35450, GYO_2916, GYO_RS35455, GYO_RS35460, sigZ, GYO_RS35470, dtd, relA, GYO_RS35855, mntD, mntC, mntB, mntA, menC, menE, menB, menH, menD, menF, GYO_3338, yteA, GYO_RS38040, mntP, ywaC, menA, GYO_4248, GYO_RS42865
Mixed, incl. RelA/SpoT, and Zinc ion transport: GYO_RS23980, znuC, folE2, GYO_RS24230, GYO_RS24235, zinU, mntH, mneP, mneS, yjbM, GYO_RS28935, GYO_RS29620, mntR, zur, GYO_RS35450, GYO_2916, GYO_RS35455, GYO_RS35460, sigZ, GYO_RS35470, dtd, relA, GYO_RS35855, mntD, mntC, mntB, mntA, mntP, ywaC, GYO_RS42865
Mixed, incl. Zinc ion transport, and Response to metal ion: GYO_RS23980, znuC, mntH, mneP, mneS, GYO_RS29620, mntR, zur, GYO_RS35450, GYO_2916, GYO_RS35455, GYO_RS35460, sigZ, GYO_RS35470, mntD, mntC, mntB, mntA, mntP, GYO_RS42865
Mixed, incl. Zinc ion transport, and Response to metal ion: GYO_RS23980, znuC, mntH, mneP, mneS, GYO_RS29620, mntR, zur, GYO_RS35460, mntD, mntC, mntB, mntA, mntP, GYO_RS42865
Zinc ion transport, and Response to zinc ion: GYO_RS23980, znuC, GYO_RS35460, mntD, mntC, mntB, mntA
Mixed, incl. Cation efflux family, and Manganese ion transport: mntH, mneP, mneS, GYO_RS29620, mntR, mntP, GYO_RS42865
Mixed, incl. Acid phosphatase homologues, and Sigma-70, region 4: GYO_RS35450, GYO_2916, GYO_RS35455, sigZ, GYO_RS35470
Mixed, incl. RelA/SpoT, and GTP cyclohydrolase I activity: folE2, GYO_RS24230, GYO_RS24235, zinU, yjbM, GYO_RS28935, dtd, relA, GYO_RS35855, ywaC
RelA/SpoT, and D-amino acid catabolic process: yjbM, dtd, relA, GYO_RS35855, ywaC
Mixed, incl. GTP cyclohydrolase I activity, and Cell pole: folE2, GYO_RS24230, GYO_RS24235, zinU, GYO_RS28935
Terpenoid backbone biosynthesis, and Menaquinone biosynthesis: ispE, ispD, ispF, GYO_1386, GYO_RS28255, dxr, hepT, menG, hepS, fni, dxs, GYO_RS34390, ispG, ispH, menC, menE, menB, menH, menD, menF, GYO_3338, yteA, GYO_RS38040, menA
Terpenoid backbone biosynthesis: ispE, ispD, ispF, dxr, hepT, menG, hepS, fni, dxs, GYO_RS34390, ispG, ispH
Isoprene biosynthesis: ispE, ispD, ispF, ispG, ispH
Menaquinone biosynthesis: menC, menE, menB, menH, menD, menF
ATP synthesis: atpC, atpD, atpG, atpA, atpH, atpF, atpE, atpB
Mixed, incl. ThiF family, and Bacterial SH3 domain homologues: GYO_RS34380, GYO_2687, GYO_RS35805, ssrS, GYO_RS35825, GYO_RS35830
Mixed, incl. Electron transport chain, and Thioredoxin-like superfamily: kbaA, GYO_RS25405, GYO_RS26980, GYO_RS27090, yhfW, GYO_RS28230, ctaB, GYO_RS30345, ctaA, ctaB-2, coxB, ctaD, ctaE, ctaF, ctaG, GYO_RS30405, ccdA, GYO_RS31950, GYO_RS31980, GYO_RS32290, GYO_RS32625, scuA, GYO_RS33085, GYO_RS33095, GYO_RS33425, qcrB, GYO_RS33435, ccsB, resB, resA, GYO_RS34255, GYO_RS34655, cccA, sr7p, acuA, GYO_RS36880, GYO_RS36885, yuiC, GYO_RS38240, GYO_RS38245, GYO_RS38305, GYO_RS38450, GYO_RS38630, GYO_RS38635, GYO_RS38640, GYO_RS39000, bdbC, bdbD, cccB, GYO_RS40600, qoxD, qoxC, qoxB, qoxA
Mixed, incl. Electron transport chain, and Heme biosynthesis: kbaA, GYO_RS26980, GYO_RS27090, yhfW, GYO_RS28230, ctaB, GYO_RS30345, ctaA, ctaB-2, coxB, ctaD, ctaE, ctaF, ctaG, GYO_RS30405, GYO_RS31950, GYO_RS32290, GYO_RS32625, scuA, GYO_RS33085, GYO_RS33095, GYO_RS33425, qcrB, GYO_RS33435, GYO_RS34255, GYO_RS34655, cccA, sr7p, acuA, GYO_RS36880, GYO_RS36885, yuiC, GYO_RS38240, GYO_RS38245, GYO_RS38305, cccB, GYO_RS40600, qoxD, qoxC, qoxB, qoxA
Mixed, incl. Electron transport chain, and Heme biosynthesis: kbaA, GYO_RS26980, GYO_RS27090, yhfW, GYO_RS28230, ctaB, GYO_RS30345, ctaA, ctaB-2, coxB, ctaD, ctaE, ctaF, ctaG, GYO_RS30405, GYO_RS31950, GYO_RS32290, GYO_RS32625, scuA, GYO_RS33085, GYO_RS33095, GYO_RS33425, qcrB, GYO_RS33435, GYO_RS34255, GYO_RS34655, cccA, GYO_RS38305, cccB, GYO_RS40600, qoxD, qoxC, qoxB, qoxA
Mixed, incl. Oxidoreductase activity, acting on a heme group of donors, and Cytochrome c: kbaA, GYO_RS27090, yhfW, ctaB, ctaA, ctaB-2, coxB, ctaD, ctaE, ctaF, ctaG, GYO_RS30405, GYO_RS32290, GYO_RS32625, scuA, GYO_RS33425, qcrB, GYO_RS33435, GYO_RS34255, GYO_RS34655, cccA, cccB, qoxD, qoxC, qoxB, qoxA
Mixed, incl. Oxidoreductase activity, acting on a heme group of donors, and Heme biosynthesis: kbaA, GYO_RS27090, ctaB, ctaA, ctaB-2, coxB, ctaD, ctaE, ctaF, ctaG, GYO_RS30405, GYO_RS33425, qcrB, GYO_RS33435, GYO_RS34255, GYO_RS34655, cccB, qoxD, qoxC, qoxB, qoxA
Oxidoreductase activity, acting on a heme group of donors, and Heme biosynthesis: ctaB, ctaA, ctaB-2, coxB, ctaD, ctaE, ctaF, qoxD, qoxC, qoxB, qoxA
Cytochrome-c oxidase activity: ctaB, coxB, ctaD, ctaE, ctaF
Mixed, incl. Cytochrome b/b6-like domain superfamily, and YugN-like family: kbaA, GYO_RS27090, ctaG, GYO_RS30405, GYO_RS33425, qcrB, GYO_RS33435, GYO_RS34255, GYO_RS34655, cccB
Cytochrome b/b6-like domain superfamily, and Rieske [2Fe-2S] domain: ctaG, GYO_RS33425, qcrB, GYO_RS33435, cccB
Mixed, incl. YugN-like family, and Positive regulation of sporulation: kbaA, GYO_RS27090, GYO_RS30405, GYO_RS34255, GYO_RS34655
Mixed, incl. Oxidoreductase activity, acting on a sulfur group of donors, quinone or similar compound as acceptor, and Thioredoxin-like superfamily: GYO_RS26980, GYO_RS28230, GYO_RS30345, GYO_RS38305, GYO_RS40600
Mixed, incl. Cytochrome complex assembly, and Thioredoxin: GYO_RS25405, ccdA, GYO_RS31980, ccsB, resB, resA, GYO_RS38450, GYO_RS38630, GYO_RS38635, GYO_RS38640, GYO_RS39000, bdbC, bdbD
Cytochrome complex assembly: ccdA, ccsB, resB, resA, GYO_RS38450
Thioredoxin, and Ribonuclease M5 activity: GYO_RS25405, GYO_RS31980, GYO_RS38630, GYO_RS38635, GYO_RS38640
Uncharacterized: GYO_RS27055, GYO_RS28610, GYO_RS33565, GYO_RS33570, GYO_RS33600
Mixed, incl. YheA/YmcA-like domain superfamily, and Haloacid dehalogenase-like hydrolase: yaaT, GYO_RS26650, GYO_RS27030, abh, GYO_RS30355, GYO_1841, ylbF, GYO_RS30435, rsmD, ymcA, GYO_RS33690, fur, GYO_RS36545, yumC, GYO_RS38345, GYO_RS38350, GYO_RS38355
Mixed, incl. YheA/YmcA-like domain superfamily, and AbrB, C-terminal: yaaT, GYO_RS26650, GYO_RS27030, abh, GYO_RS30355, ylbF, ymcA, GYO_RS33690, fur, yumC
YheA/YmcA-like domain superfamily, and Ferric-uptake regulator: yaaT, GYO_RS30355, ylbF, ymcA, fur
Mixed, incl. Haloacid dehalogenase-like hydrolase, and Methyltransferase small domain: GYO_1841, GYO_RS30435, rsmD, GYO_RS36545, GYO_RS38345, GYO_RS38350, GYO_RS38355
Mixed, incl. Ribosomal small subunit biogenesis, and tRNA pseudouridine synthesis: rimP, nusA, rnpM, GYO_RS31270, GYO_2019, GYO_RS31280, rbfA, truB
Mixed, incl. Cyclic phosphodiesterase, and Putative esterase: GYO_RS28775, GYO_RS28780, GYO_RS28785, thpR, GYO_RS37145, GYO_RS41640, GYO_RS41645
TAT protein transport complex, and ABC transporter Uup, C-terminal: tatAd, tatCd, GYO_RS25730, rex, tatAy, tatCy
